Lysine metabolism in Croceibacter atlanticus HTCC2559
Subsystem of EMBL GEMs Croceibacter atlanticus HTCC2559, a genome-scale metabolic model of Croceibacter atlanticus HTCC2559. It holds 16 reactions and 8 genes.
The model file names no subsystems; reactions are grouped by the subsystem or pathway that their identifiers have in BiGG, VMH, KEGG or MetaCyc, so a group may be only a fragment of its pathway.

1. Lysine oxygenase, EC 1.13.12.2
   L-Lysine + O2 -> CO2 + H+ + H2O + 5-Aminopentanamide  (cytosol)

2. APENTAMAH, EC 3.5.1.30
   H2O + 5-Aminopentanamide -> 5-Aminopentanoate + Ammonia  (cytosol)
   Genes: CA2559_RS01740

3. 5-aminopentanoate:2-oxoglutarate aminotransferase, EC 2.6.1.48
   2-Oxoglutarate + 5-Aminopentanoate <-> L-Glutamate + 5-Oxopentanoate  (cytosol)

4. 2 aminoadipate transaminase, EC 2.6.1.39
   L-Glutamate + 2 Oxoadipate <-> 2-Oxoglutarate + L 2 Aminoadipate  (cytosol)

5. Glutarate-semialdehyde:NAD+ oxidoreductase, EC 1.2.1.20
   H2O + NAD+ + 5-Oxopentanoate -> 2 H+ + NADH + Glutarate  (cytosol)
   Genes: CA2559_RS08315 or CA2559_RS10370 or CA2559_RS12790

6. Glutaryl-CoA synthetase, EC 6.2.1.6
   ATP + CoA + Glutarate -> ADP + Phosphate + Glutaryl-CoA  (cytosol)
   Genes: sucD

7. Glutaryl-CoA dehydrogenase (citosol), EC 1.3.99.7
   FAD + H+ + Glutaryl-CoA -> Crotonoyl-CoA + CO2 + FADH2  (cytosol)
   Genes: CA2559_RS04675

8. Lysine racemase, EC 5.1.1.9
   L-Lysine <-> D-Lysine  (cytosol)

9. D Lysinepyruvate aminotransferase
   Pyruvate + D-Lysine <-> D-Alanine + 6-Amino-2-oxohexanoate  (cytosol)

10. PPD2CSPp spontaneous cyclization reaction
   6-Amino-2-oxohexanoate <-> H2O + Delta1-Piperideine-2-carboxylate  (cytosol)

11. L PipecolateNADP 2 oxidoreductase, EC 1.5.1.21
   H+ + NADPH + Delta1-Piperideine-2-carboxylate -> NADP+ + L-Pipecolate  (cytosol)

12. L Pipecolateoxygen 1 6 oxidoreductase, EC 1.5.3.7
   O2 + L-Pipecolate -> H+ + Hydrogen peroxide + 2,3,4,5-Tetrahydropyridine-2-carboxylate  (cytosol)

13. AAPSAS, EC 1.2.1.31, 1.4.1.18
   H+ + H2O + 2,3,4,5-Tetrahydropyridine-2-carboxylate <-> L 2 Aminoadipate 6 semialdehyde  (cytosol)

14. L-aminoadipate-semialdehyde dehydrogenase (NADH), EC 1.2.1.31
   H2O + NAD+ + L 2 Aminoadipate 6 semialdehyde -> 2 H+ + NADH + L 2 Aminoadipate  (cytosol)
   Genes: amaB

15. 2 Oxoadipatelipoamde 2 oxidoreductase decarboxylating and acceptor succinylating, EC 1.2.4.2
   H+ + 2 Oxoadipate + Lipoamide -> CO2 + S-Glutaryldihydrolipoamide  (cytosol)

16. Glutaryl CoAdihydrolipoamide S succinyltransferase, EC 2.3.1.61
   CoA + S-Glutaryldihydrolipoamide -> Dihydrolipoamide + Glutaryl-CoA  (cytosol)
   Genes: CA2559_RS02020

Genes: amaB, CA2559_RS01740, sucD, CA2559_RS02020, CA2559_RS04675, CA2559_RS08315, CA2559_RS10370, CA2559_RS12790